One subsystem of EMBL GEMs Mycobacterium cosmeticum DSM 44829, a genome-scale metabolic model of Mycobacterium cosmeticum DSM 44829: 87 reactions and 65 genes.
The model file names no subsystems; reactions are grouped by the subsystem or pathway that their identifiers have in BiGG, VMH, KEGG or MetaCyc, so a group may be only a fragment of its pathway.

- Adenosine + H+ + H2O => Inosine + Ammonium in the cytosol. Adenosine deaminase (EC 3.5.4.4), encoded by WP_036401977.1 or WP_051561395.1.
- H2O + Inosine => Hypoxanthine + D-Ribose in the cytosol. Inosine hydrolase (EC 3.2.2.8), encoded by WP_084172754.1.
- H2O + Hypoxanthine + Nicotinamide adenine dinucleotide => H+ + Nicotinamide adenine dinucleotide - reduced + Xanthine in the cytosol. Hypoxanthine dehydrogenase (EC 1.17.1.4), encoded by WP_024453752.1 or WP_051561263.1.
- Phosphate + Xanthosine <=> Alpha-D-Ribose 1-phosphate + Xanthine in the cytosol. Purine-nucleoside phosphorylase (Xanthosine) (EC 2.4.2.1), encoded by WP_024453803.1.
- Adenosine + Phosphate <=> Adenine + Alpha-D-Ribose 1-phosphate in the cytosol. Purine-nucleoside phosphorylase (Adenosine) (EC 2.4.2.1), encoded by WP_024453803.1.
- Adenine + H+ + H2O => Hypoxanthine + Ammonium in the cytosol. Adenine deaminase (EC 3.5.4.2), encoded by WP_036401235.1.
- Hypoxanthine + 5-Phospho-alpha-D-ribose 1-diphosphate => IMP + Diphosphate in the cytosol. Hypoxanthine phosphoribosyltransferase (Hypoxanthine) (EC 2.4.2.8), encoded by WP_036397673.1.
- Inosine + Phosphate <=> Hypoxanthine + Alpha-D-Ribose 1-phosphate in the cytosol. Purine-nucleoside phosphorylase (Inosine) (EC 2.4.2.15), encoded by WP_024453803.1.
- Deoxyinosine + Phosphate <=> 2-Deoxy-D-ribose 1-phosphate + Hypoxanthine in the cytosol. Purine-nucleoside phosphorylase (Deoxyinosine) (EC 2.4.2.4), encoded by WP_024453803.1.
- Deoxyadenosine + Phosphate <=> 2-Deoxy-D-ribose 1-phosphate + Adenine in the cytosol. Purine-nucleoside phosphorylase (Deoxyadenosine) (EC 2.4.2.1), encoded by WP_024453803.1.
- Deoxyguanosine + Phosphate <=> 2-Deoxy-D-ribose 1-phosphate + Guanine in the cytosol. Purine-nucleoside phosphorylase (Deoxyguanosine) (EC 2.4.2.4), encoded by WP_024453803.1.
- Phosphate + Thymidine <=> 2-Deoxy-D-ribose 1-phosphate + Thymine in the cytosol. Thymidine phosphorylase (EC 2.4.2.4), encoded by WP_084172661.1.
- Guanine + H+ + H2O => Ammonium + Xanthine in the cytosol. Guanine deaminase (EC 3.5.4.3), encoded by WP_051561741.1.
- H2O + Nicotinamide adenine dinucleotide + Xanthine => H+ + Nicotinamide adenine dinucleotide - reduced + Urate in the cytosol. Xanthine dehydrogenase (EC 1.17.1.4), encoded by WP_024453752.1 or WP_051561263.1 or WP_051562063.1.
- Guanosine + Phosphate <=> Guanine + Alpha-D-Ribose 1-phosphate in the cytosol. Purine-nucleoside phosphorylase (Guanosine) (EC 2.4.2.15), encoded by WP_024453803.1.
- Adenine + 5-Phospho-alpha-D-ribose 1-diphosphate => AMP + Diphosphate in the cytosol. Adenine phosphoribosyltransferase (EC 2.4.2.8), encoded by WP_036403635.1.
- AMP + ATP <=> 2 ADP in the cytosol. Adenylate kinase (EC 2.7.4.3), encoded by WP_024449898.1.
- AMP + GTP <=> ADP + GDP in the cytosol. Adentylate kinase (GTP) (EC 2.7.4.4), encoded by WP_024449898.1.
- ATP => CAMP + Diphosphate in the cytosol. Adenylate cyclase (EC 4.6.1.1), encoded by WP_024451936.1 or WP_036395613.1 or WP_036401728.1 or WP_051561078.1 or WP_051561420.1 or WP_084172372.1 or (WP_024452071.1 and WP_036397701.1).
- CAMP + H2O => AMP + H+ in the cytosol. 3',5'-cyclic-nucleotide phosphodiesterase (EC 3.1.4.53), encoded by WP_036397411.1.
- Adenosine + ATP => ADP + AMP + H+ in the cytosol. Adenosine kinase (EC 2.7.1.74), encoded by WP_036396733.1.
- 2 ATP + H+ => P1,P4-Bis(5'-adenosyl) tetraphosphate + Diphosphate in the cytosol. Ap4A synthetase (EC 2.7.7), encoded by WP_036396632.1 or WP_051561296.1.
- P1,P4-Bis(5'-adenosyl) tetraphosphate + H2O => 2 ADP + 2 H+ in the cytosol. Ap4A hydrolase (EC 3.6.1.41), encoded by WP_024452546.1.
- ATP + H+ + H2O => ITP + Ammonium in the cytosol. ATP amine hydrolysis (spontaneous) (EC 3.5.4.18), spontaneous (no gene).
- AMP + ITP <=> ADP + IDP in the cytosol. Adentylate kinase (ITP), encoded by WP_024449898.1.
- H2O + ITP => H+ + IDP + Phosphate in the cytosol. Nucleoside-triphosphatase (ITP) (EC 3.6.1.5), encoded by WP_036402168.1.
- H2O + ITP => H+ + IMP + Diphosphate in the cytosol. Nucleoside triphosphate pyrophosphorylase (itp) (EC 3.6.1.8), encoded by WP_036396600.1.
- Cytosine + H+ + H2O => Ammonium + Uracil in the cytosol. Cytosine deaminase (EC 3.5.4.1), encoded by WP_024452259.1 or WP_024452311.1.
- 5-Phospho-alpha-D-ribose 1-diphosphate + Uracil => Diphosphate + UMP in the cytosol. Uracil phosphoribosyltransferase (EC 2.4.2.9), encoded by WP_024453807.1 or WP_036400009.1 or WP_036403726.1.
- H2O + UMP => Phosphate + Uridine in the cytosol. 5'-nucleotidase (UMP) (EC 3.1.3.5), encoded by WP_024450765.1.
- ATP + Uridine => ADP + H+ + UMP in the cytosol. Uridine kinase  ATPUridine (EC 2.7.1.48), encoded by WP_084172571.1.
- ATP + UMP <=> ADP + UDP in the cytosol. UMP kinase (EC 2.7.4.4), encoded by WP_024449674.1 or WP_024452992.1.
- GTP + Uridine => GDP + H+ + UMP in the cytosol. Uridine kinase (GTP:Uridine) (EC 2.7.1.48), encoded by WP_084172571.1.
- ATP + CMP <=> ADP + CDP in the cytosol. Cytidylate kinase (CMP) (EC 2.7.4.25), encoded by WP_024449674.1.
- ATP + CDP <=> ADP + CTP in the cytosol. Nucleoside-diphosphate kinase (ATP:CDP) (EC 2.7.4.6), encoded by WP_024452949.1.
- CTP + H2O => CDP + H+ + Phosphate in the cytosol. Nucleoside-triphosphatase (CTP) (EC 3.6.1.5), encoded by WP_036402168.1.
- CDP + Reduced thioredoxin => DCDP + H2O + Oxidized thioredoxin in the cytosol. Ribonucleoside-diphosphate reductase (CDP) (EC 1.17.4.1), encoded by WP_024452468.1 or WP_024453930.1 or (WP_036402680.1 and WP_084172683.1).
- ATP + DCMP <=> ADP + DCDP in the cytosol. Cytidylate kinase (dCMP) (EC 2.7.4.25), encoded by WP_024449674.1.
- ATP + DCDP <=> ADP + DCTP in the cytosol. Nucleoside-diphosphate kinase (ATP:dCDP) (EC 2.7.4.6), encoded by WP_024452949.1.
- DCTP + H+ + H2O => DUTP + Ammonium in the cytosol. DCTP deaminase (EC 3.5.4.13), encoded by WP_024455255.1.
- DUTP + H2O => DUMP + H+ + Diphosphate in the cytosol. DUTP diphosphatase (EC 3.6.1.23), encoded by WP_036403206.1.
- DUMP + H2O => Deoxyuridine + Phosphate in the cytosol. 5'-nucleotidase (dUMP) (EC 3.1.3.89), encoded by WP_024450765.1.
- ATP + Deoxyuridine => ADP + DUMP + H+ in the cytosol. Deoxyuridine kinase (ATP:Deoxyuridine) (EC 2.7.1.21), no gene assigned.
- DUMP + 5,10-Methylenetetrahydrofolate => 7,8-Dihydrofolate + DTMP in the cytosol. Thymidylate synthase (EC 2.1.1.45), encoded by WP_036404600.1 or WP_051562049.1.
- ATP + DTMP <=> ADP + DTDP in the cytosol. DTMP kinase (EC 2.7.4.9), encoded by WP_036402161.1.
- ATP + DTDP <=> ADP + DTTP in the cytosol. Nucleoside-diphosphate kinase (ATP:dTDP) (EC 2.7.4.6), encoded by WP_024452949.1.
- DTTP + H2O => DTMP + H+ + Diphosphate in the cytosol. Nucleoside triphosphate pyrophosphorylase (dttp) (EC 3.6.1.19), encoded by WP_036397129.1.
- DTMP + H2O => Phosphate + Thymidine in the cytosol. 5'-nucleotidase (dTMP) (EC 3.1.3.89), encoded by WP_024450765.1.
- ATP + DUDP <=> ADP + DUTP in the cytosol. Nucleoside-diphosphate kinase (ATP:dUDP) (EC 2.7.4.6), encoded by WP_024452949.1.
- DCTP + H2O => DCMP + H+ + Diphosphate in the cytosol. Nucleoside triphosphate pyrophosphorylase (dctp) (EC 3.6.1.65), encoded by WP_036396892.1 or WP_036397129.1.
- CTP + H2O => CMP + H+ + Diphosphate in the cytosol. Nucleoside triphosphate pyrophosphorylase (ctp) (EC 3.6.1.8), encoded by WP_036396892.1 or WP_036397129.1.
- CTP + Reduced thioredoxin => DCTP + H2O + Oxidized thioredoxin in the cytosol. Ribonucleoside triphosphate reductase  CTP (EC 1.17.4.2), encoded by WP_024453930.1.
- Deoxyadenosine + H+ + H2O => Deoxyinosine + Ammonium in the cytosol. Deoxyadenosine deaminase (EC 3.5.4.4), encoded by WP_051561395.1.
- 2 GTP => 2 Diphosphate + Cyclic diguanosine monophosphate in the cytosol. Diguanylate cyclase, encoded by WP_024452407.1 or WP_036396515.1 or WP_036397723.1 or WP_036398536.1 or WP_036398761.1 or WP_036399573.1 or WP_036404440.1 or WP_084172737.1 or WP_084172769.1.
- GTP + 2 H2O => GMP + 2 H+ + 2 Phosphate in the cytosol. GTP diphosphohydrolase (EC 3.6.1.5), encoded by WP_036404903.1.
- ATP + GMP <=> ADP + GDP in the cytosol. Guanylate kinase (GMP:ATP) (EC 2.7.4.8), encoded by WP_024452837.1.
- GTP + H+ + H2O => Ammonium + XTP in the cytosol. GTP amine hydrolysis (spontaneous), spontaneous (no gene).
- H2O + XTP => H+ + Diphosphate + Xanthosine 5'-phosphate in the cytosol. Nucleoside triphosphate pyrophosphorylase (xtp) (EC 3.6.1.66), encoded by WP_036396600.1.
- GTP => 3',5'-Cyclic GMP + Diphosphate in the cytosol. Guanylate cyclase (EC 4.6.1.2), encoded by WP_036395613.1 or WP_036401728.1.
- 3',5'-Cyclic GMP + H2O => GMP + H+ in the cytosol. 3',5'-cyclic-nucleotide phosphodiesterase (EC 3.1.4.35), encoded by WP_036397411.1.
- H2O + 5-Phosphoguanylyl(3->5)guanosine => 2 GMP + H+ in the cytosol. Linear diguanylate phosphodiesterase, no gene assigned.
- ATP + GDP <=> ADP + GTP in the cytosol. Nucleoside-diphosphate kinase (ATP:GDP) (EC 2.7.4.6), encoded by WP_024452949.1.
- ATP + UDP <=> ADP + UTP in the cytosol. Nucleoside-diphosphate kinase (ATP:UDP) (EC 2.7.4.6), encoded by WP_024452949.1.
- H2O + UTP => H+ + Diphosphate + UMP in the cytosol. Nucleoside triphosphate pyrophosphorylase (utp) (EC 3.6.1.8), encoded by WP_036397129.1.
- Reduced thioredoxin + UTP => DUTP + H2O + Oxidized thioredoxin in the cytosol. Ribonucleoside triphosphate reductase  UTP (EC 1.17.4.2), encoded by WP_024453930.1.
- UTP + Flavodoxin (reduced) - obsolete => DUTP + H2O + Flavodoxin (oxidized) - obsolete in the cytosol. Ribonucleoside-triphosphate reductase (UTP) (flavodoxin), no gene assigned.
- ATP + H+ + Nicotinate D-ribonucleotide <=> Deamino-NAD+ + Diphosphate in the cytosol. Nicotinate-nucleotide adenylyltransferase (EC 2.7.7.18), encoded by WP_024452966.1.
- CMP + H2O => Cytidine + Phosphate in the cytosol. 5'-nucleotidase (CMP) (EC 3.1.3.91), no gene assigned.
- Cytidine + H+ + H2O => Ammonium + Uridine in the cytosol. Cytidine deaminase (EC 3.5.4.5), encoded by WP_036401972.1.
- ATP + Cytidine => ADP + CMP + H+ in the cytosol. ATP:cytidine 5'-phosphotransferase (EC 2.7.1.48), encoded by WP_084172571.1.
- Cytidine + GTP => CMP + GDP + H+ in the cytosol. Cytidine kinase (GTP) (EC 2.7.1.48), encoded by WP_084172571.1.
- GTP + H2O => GDP + H+ + Phosphate in the cytosol. Nucleoside-triphosphatase (GTP) (EC 3.6.5.6), encoded by WP_036402168.1.
- GTP + H2O => GMP + H+ + Diphosphate in the cytosol. Nucleoside triphosphate pyrophosphorylase (gtp) (EC 3.6.1.8), encoded by WP_036396147.1 or WP_036397129.1.
- ATP + H2O => AMP + H+ + Diphosphate in the cytosol. Nucleoside triphosphate pyrophosphorylase (atp) (EC 3.6.1.8), encoded by WP_036397129.1.
- GTP + H2O => Guanosine + Inorganic triphosphate in the cytosol. Nucleoside triphosphate tripolyhydrolase, encoded by WP_024453328.1.
- ADP + Reduced thioredoxin => DADP + H2O + Oxidized thioredoxin in the cytosol. Ribonucleoside-diphosphate reductase (ADP) (EC 1.17.4.1), encoded by WP_024452468.1 or WP_024453930.1.
- ATP + DAMP <=> ADP + DADP in the cytosol. Deoxyadenylate kinase (EC 2.7.4.3), encoded by WP_084172498.1.
- ATP + DADP <=> ADP + DATP in the cytosol. Nucleoside-diphosphate kinase (ATP:dADP) (EC 2.7.4.6), encoded by WP_024452949.1.
- DATP + H2O => DAMP + H+ + Diphosphate in the cytosol. Nucleoside triphosphate pyrophosphorylase (datp) (EC 3.6.1.19), encoded by WP_036397129.1.
- GDP + Reduced thioredoxin => DGDP + H2O + Oxidized thioredoxin in the cytosol. Ribonucleoside-diphosphate reductase (GDP) (EC 1.17.4.1), encoded by WP_024452468.1 or WP_024453930.1 or (WP_036402680.1 and WP_084172683.1).
- ATP + DGMP <=> ADP + DGDP in the cytosol. Deoxyguanylate kinase (dGMP:ATP) (EC 2.7.4.8), encoded by WP_024452837.1.
- ATP + DGDP <=> ADP + DGTP in the cytosol. Nucleoside-diphosphate kinase (ATP:dGDP) (EC 2.7.4.6), encoded by WP_024452949.1.
- DGTP + H2O => DGMP + H+ + Diphosphate in the cytosol. Nucleoside triphosphate pyrophosphorylase (dgtp) (EC 3.6.1.19), encoded by WP_036396147.1 or WP_036397129.1.
- DGTP + H2O => Deoxyguanosine + Inorganic triphosphate in the cytosol. Nucleoside triphosphate tripolyhydrolase (EC 3.1.5.1), encoded by WP_024453328.1.
- Reduced thioredoxin + UDP => DUDP + H2O + Oxidized thioredoxin in the cytosol. Ribonucleoside-diphosphate reductase (UDP) (EC 1.17.4.1), encoded by WP_024452468.1 or WP_024453930.1.
- ATP + Reduced thioredoxin => DATP + H2O + Oxidized thioredoxin in the cytosol. Ribonucleoside triphosphate reductase  ATP (EC 1.17.4.2), encoded by WP_024453930.1.
- GTP + Reduced thioredoxin => DGTP + H2O + Oxidized thioredoxin in the cytosol. Ribonucleoside triphosphate reductase  GTP (EC 1.17.4.2), encoded by WP_024453930.1.

Genes: WP_036401977.1, WP_051561395.1, WP_036401235.1, WP_024449898.1, WP_024451936.1, WP_036395613.1, WP_036401728.1, WP_051561078.1, WP_051561420.1, WP_084172372.1, WP_024452071.1, WP_036397701.1, WP_036396733.1, WP_036403635.1, WP_024452546.1, WP_036396632.1, WP_051561296.1, WP_024452259.1, WP_024452311.1, WP_036401972.1, WP_084172571.1, WP_024449674.1, WP_084172498.1, WP_024455255.1, WP_024452837.1, WP_024452407.1, WP_036396515.1, WP_036397723.1, WP_036398536.1, WP_036398761.1, WP_036399573.1, WP_036404440.1, WP_084172737.1, WP_084172769.1, WP_036402161.1, WP_036403206.1, WP_036404903.1, WP_051561741.1, WP_024453752.1, WP_051561263.1, WP_036397673.1, WP_084172754.1, WP_024452949.1, WP_024452966.1, WP_024450765.1, WP_036402168.1, WP_036396147.1, WP_036397129.1, WP_036396600.1, WP_036396892.1, WP_024453328.1, WP_036397411.1, WP_024453803.1, WP_024452468.1, WP_024453930.1, WP_036402680.1, WP_084172683.1, WP_084172661.1, WP_036404600.1, WP_051562049.1, WP_024452992.1, WP_024453807.1, WP_036400009.1, WP_036403726.1, WP_051562063.1

Subsystem: Nucleotide Salvage Pathway